Organism: Thrips palmi. Proteins placed by automatic annotation (unreviewed entries).

Sub-pathway: UDP-alpha-D-glucuronate from UDP-alpha-D-glucose
Step 1 of 1: UDP-glucose 6-dehydrogenase (EC 1.1.1.22). Genes: LOC117640724 (A0A6P8Y9R0)
  UDP-alpha-D-glucose + 2 NAD(+) + H2O = UDP-alpha-D-glucuronate + 2 NADH + 3 H(+) [RHEA:23596]

Pathway: UDP-alpha-D-glucuronate biosynthesis (nucleotide-sugar biosynthesis) in Thrips palmi.
